Organism: Utricularia gibba
Source: MapMan bin assignment (PLAZA 5.0)

Genes assigned to this bin (2):
- unitig_747.g21356
- unitig_747.g21769

MapMan bin: Solute transport > carrier-mediated transport > MFS superfamily > SP family > hexose transporter (VGT)
Identifier: 24.2.2.1.2
Parent bin: Solute transport > carrier-mediated transport > MFS superfamily > SP family
